Carbohydrate metabolism > plastidial glycolysis > fructose-1,6-bisphosphate aldolase
Chenopodium quinoa, MapMan bin assignment (MapMan store resource 546)

Identifier: 3.12.2
Parent bin: Carbohydrate metabolism > plastidial glycolysis

Genes assigned to this bin (6):
- aur62000564-ra
- aur62028580-ra
- aur62016823-ra
- aur62006918-ra
- aur62010395-ra
- aur62033531-ra
